A KEGG organism pathway
Organism: Lepidochelys kempii (Atlantic ridley) (Eukaryotes > Animals > Reptiles > Testudines)
Projected from a reference pathway through KEGG orthologs, so not all of it need apply to this organism.
Only part of this genome's gene assignments is listed here.

## Interactions and regulation (reference wiring, genes placed by orthology)
Key: -> activation, -| inhibition, => induced expression, =| repressed expression, --- binding, -+- dissociation, ..> indirect effect, -/- lost interaction, ... state change.
TNFSF10 -> 140903521 [TNFRSF10A_B]
140903521 [TNFRSF10A_B] -> FADD
FADD -> CASP10
CASP10 -> BID
FASLG -> FAS
FAS -> FADD
CFLAR -| CASP10
the complex of TRAF2 + ERN1/ERN2 -> MAP3K5
MAP3K5 -> MAPK10/MAPK8/MAPK9 (phosphorylation)
MAPK10/MAPK8/MAPK9 -| BCL2L1; BCL2 (phosphorylation)
MAPK10/MAPK8/MAPK9 -> BID
MAPK10/MAPK8/MAPK9 -> BAD; JUN; FOS (phosphorylation)
BAD -| BCL2
BCL2 -| BAK1
BCL2L1 -| BAK1
FOS => FAS; FASLG; BCL2L11
JUN => FAS; FASLG; BCL2L11
EIF2AK3 phosphorylates EIF2S1
EIF2S1 -> ATF4
Calcium cation -> CAPN11/CAPN1/CAPN2
140897068 [GZMB] -| 140901473 [TUBA]/140907001 [TUBA]; MCL1; LMNA; PARP1 group (PARP1, PARP2, PARP4, PARP3); DFFA
140897068 [GZMB] -> CASP3; CASP7/140903712 [CASP7]; BID
CASP7/140903712 [CASP7] -| PARP1 group
CASP3 -| SPTAN1; PARP1 group; DFFA
TNFRSF1A -> the complex of FADD + TRADD; the complex of TRAF2 + RIPK1 + TRADD
the complex of FADD + TRADD -> CASP10
TRAF2 -> DAB2IP; MAP3K14
DAB2IP -> MAP3K5
MAP3K14 -> CHUK/IKBKB/IKBKG (phosphorylation)
CHUK/IKBKB/IKBKG phosphorylates NFKBIA
NFKBIA -+- NFKB1/RELA
NFKB1/RELA => PTPN13; CFLAR; BIRC2/XIAP; GADD45B/GADD45G/GADD45A; TRAF1/TRAF2; BCL2L1; BCL2A1
the complex of CASP2 + PIDD1 -> BID
CTSB group (CTSB, CTSC, CTSD, CTSH, CTSL, CTSW, CTSZ, 140914272 [CTSF], 140903269 [CTSL]) -| BCL2L1; BCL2; BIRC2/XIAP
CTSB group -> BID
BIRC2/XIAP -| CASP9; CASP3; CASP7/140903712 [CASP7]
CASP9 -| PARP1 group
CASP9 -> CASP6; CASP3; CASP7/140903712 [CASP7]
CASP6 -| LMNA
MCL1 -| BCL2L11
BCL2L11 -| BCL2L1; BCL2
DIABLO -| BIRC2/XIAP
SEPTIN4 -| BIRC2/XIAP
HTRA2 -| BIRC2/XIAP
PMAIP1 -| BCL2; BCL2L1
CYCS/140895683 [CYC] -> CASP9
CYCS/140895683 [CYC] --- APAF1
APAF1 -> CASP9
NGF -> NTRK1
NTRK1 -> PIK3CD group (PIK3CD, PIK3CA, PIK3CB, PIK3R2, PIK3R1, PIK3R3); HRAS/KRAS/NRAS (indirect effect)
HRAS/KRAS/NRAS -> RAF1
RAF1 -> MAP2K1/MAP2K2 (phosphorylation)
MAP2K1/MAP2K2 -> MAPK1/MAPK3 (phosphorylation)
MAPK1/MAPK3 => BCL2 (indirect effect)
PIK3CD group -> Phosphatidylinositol-3,4,5-trisphosphate
Phosphatidylinositol-3,4,5-trisphosphate -> PDPK1
PDPK1 -> AKT2/AKT3/AKT1 (phosphorylation)
AKT2/AKT3/AKT1 -| BAD (phosphorylation)
AKT2/AKT3/AKT1 -> CHUK/IKBKB/IKBKG (phosphorylation)
CSF2RB/140903696 [CSF2RB] -> HRAS/KRAS/NRAS
CSF2RB/140903696 [CSF2RB] -> PIK3CD group (indirect effect)

## Genes
PIK3CD (140900047): phosphatidylinositol-4,5-bisphosphate 3-kinase catalytic subunit alpha/beta/delta [K00922; EC 2.7.1.153]
PIK3CA (140917147): phosphatidylinositol-4,5-bisphosphate 3-kinase catalytic subunit alpha/beta/delta [K00922; EC 2.7.1.153]
PIK3CB (140917363): phosphatidylinositol-4,5-bisphosphate 3-kinase catalytic subunit alpha/beta/delta [K00922; EC 2.7.1.153]
ENDOG (140899239): endonuclease G, mitochondrial [K01173]
CTSC (140908832): cathepsin C [K01275; EC 3.4.14.1]
140897068: mast cell protease 1A-like [K01353; EC 3.4.21.79]
CTSB (140908486): cathepsin B [K01363; EC 3.4.22.1]
140903269: cathepsin L [K01365; EC 3.4.22.15]
CTSL (140911612): cathepsin L [K01365; EC 3.4.22.15]
CTSH (140895160): cathepsin H [K01366; EC 3.4.22.16]
CAPN11 (140909369): calpain-1 [K01367; EC 3.4.22.52]
CAPN1 (140914325): calpain-1 [K01367; EC 3.4.22.52]
140914272: cathepsin F [K01373; EC 3.4.22.41]
CTSD (140912587): cathepsin D [K01379; EC 3.4.23.5]
APAF1 (140904989): apoptotic protease-activating factor [K02084]
BAD (140915256): Bcl-2-antagonist of cell death [K02158]
BCL2 (140907073): apoptosis regulator Bcl-2 [K02161]
BCL2A1 (140917956): hematopoietic Bcl-2-related protein A1 [K02162]
CASP2 (140898525): caspase 2 [K02186; EC 3.4.22.55]
CASP3 (140910562): caspase 3 [K02187; EC 3.4.22.56]
DFFA (140900013): DNA fragmentation factor, 45 kD, alpha subunit [K02310]
FADD (140912802): FAS-associated death domain protein [K02373]
PTPN13 (140910204): tyrosine-protein phosphatase non-receptor type 13 [K02374]
MCL1 (140902910): myeloid leukemia cell differntiation protein MCL-1 [K02539]
NFKB1 (140910269): nuclear factor NF-kappa-B p105 subunit [K02580]
NGF (140901174): nerve growth factor, beta [K02582]
PIK3R2 (140903369): phosphoinositide-3-kinase regulatory subunit alpha/beta/delta [K02649]
PIK3R1 (140911319): phosphoinositide-3-kinase regulatory subunit alpha/beta/delta [K02649]
PIK3R3 (140916337): phosphoinositide-3-kinase regulatory subunit alpha/beta/delta [K02649]
HRAS (140912550): GTPase HRas [K02833]
RIPK1 (140907049): receptor-interacting serine/threonine-protein kinase 1 [K02861; EC 2.7.11.1]
TNFRSF1A (140897355): tumor necrosis factor receptor superfamily member 1A [K03158]
TRADD (140896176): tumor necrosis factor receptor type 1-associated DEATH domain protein [K03171]
TRAF1 (140899426): TNF receptor-associated factor 1 [K03172]
TRAF2 (140899169): TNF receptor-associated factor 2 [K03173; EC 2.3.2.27]
NTRK1 (140902893): neurotrophic tyrosine kinase receptor type 1 [K03176; EC 2.7.10.1]
EIF2S1 (140912941): translation initiation factor 2 subunit 1 [K03237]
CAPN2 (140909454): calpain-2 [K03853; EC 3.4.22.53]
RAF1 (140914447): RAF proto-oncogene serine/threonine-protein kinase [K04366; EC 2.7.11.1]
MAP2K1 (140895107): mitogen-activated protein kinase kinase 1 [K04368; EC 2.7.12.2]
MAP2K2 (140903397): mitogen-activated protein kinase kinase 2 [K04369; EC 2.7.12.2]
MAPK1 (140898836): mitogen-activated protein kinase 1/3 [K04371; EC 2.7.11.24]
MAPK3 (140912264): mitogen-activated protein kinase 1/3 [K04371; EC 2.7.11.24]
ATF4 (140904459): cyclic AMP-dependent transcription factor ATF-4 [K04374]
FOS (140913218): proto-oncogene protein c-fos [K04379]
FASLG (140916536): tumor necrosis factor ligand superfamily member 6 [K04389]
FAS (140914877): tumor necrosis factor receptor superfamily member 6 [K04390]
CASP6 (140910304): caspase 6 [K04396; EC 3.4.22.59]
140903712: caspase 7 [K04397; EC 3.4.22.60]
CASP7 (140915027): caspase 7 [K04397; EC 3.4.22.60]
CASP9 (140900018): caspase 9 [K04399; EC 3.4.22.62]
CASP10 (140895803): caspase 10 [K04400; EC 3.4.22.63]
GADD45B (140903170): growth arrest and DNA-damage-inducible protein [K04402]
GADD45G (140912080): growth arrest and DNA-damage-inducible protein [K04402]
GADD45A (140916183): growth arrest and DNA-damage-inducible protein [K04402]
MAP3K5 (140909047): mitogen-activated protein kinase kinase kinase 5 [K04426; EC 2.7.11.25]
MAPK10 (140910200): mitogen-activated protein kinase 8/9/10 (c-Jun N-terminal kinase) [K04440; EC 2.7.11.24]
MAPK8 (140914654): mitogen-activated protein kinase 8/9/10 (c-Jun N-terminal kinase) [K04440; EC 2.7.11.24]
MAPK9 (140915584): mitogen-activated protein kinase 8/9/10 (c-Jun N-terminal kinase) [K04440; EC 2.7.11.24]
JUN (140916229): transcription factor AP-1 [K04448]
AKT2 (140902128): RAC serine/threonine-protein kinase [K04456; EC 2.7.11.1]
AKT3 (140909290): RAC serine/threonine-protein kinase [K04456; EC 2.7.11.1]
AKT1 (140913426): RAC serine/threonine-protein kinase [K04456; EC 2.7.11.1]
MAP3K14 (140903975): mitogen-activated protein kinase kinase kinase 14 [K04466; EC 2.7.11.25]
CHUK (140914683): inhibitor of nuclear factor kappa-B kinase subunit alpha [K04467; EC 2.7.11.10]
BCL2L1 (140896699): Bcl-2-like 1 (apoptosis regulator Bcl-X) [K04570]
TNFSF10 (140917164): tumor necrosis factor ligand superfamily member 10 [K04721]
140903521: tumor necrosis factor receptor superfamily member 10A/B [K04722]
CFLAR (140895800): CASP8 and FADD-like apoptosis regulator [K04724]
XIAP (140917769): E3 ubiquitin-protein ligase XIAP [K04725; EC 2.3.2.27]
BID (140901292): BH3 interacting domain death agonist [K04726]
AIFM1 (140917552): apoptosis-inducing factor 1 [K04727; EC 1.-.-.-]
ATM (140909488): serine-protein kinase ATM [K04728; EC 2.7.11.1]
NFKBIA (140913163): NF-kappa-B inhibitor alpha [K04734]
RELA (140914264): transcription factor p65 [K04735]
140903696: cytokine receptor common subunit beta [K04738]
CSF2RB (140906384): cytokine receptor common subunit beta [K04738]
ITPR1 (140914101): inositol 1,4,5-triphosphate receptor type 1 [K04958]
ITPR2 (140900375): inositol 1,4,5-triphosphate receptor type 2 [K04959]
SPTAN1 (140899250): spectrin alpha, non-erythrocytic (fodrin) [K06114]
PDPK1 (140918025): 3-phosphoinositide dependent protein kinase-1 [K06276; EC 2.7.11.1]
IKBKB (140903557): inhibitor of nuclear factor kappa-B kinase subunit beta [K07209; EC 2.7.11.10]
IKBKG (140902177): inhibitor of nuclear factor kappa-B kinase subunit gamma [K07210]
140901473: tubulin alpha-1C chain-like isoform X1 [K07374]
140907001: tubulin alpha chain-like [K07374]
KRAS (140900502): GTPase KRas [K07827]
NRAS (140901405): GTPase NRas [K07828]
CTSZ (140896984): cathepsin X [K08568; EC 3.4.18.1]
CTSW (140914255): cathepsin W [K08569; EC 3.4.22.-]
HTRA2 (140910949): HtrA serine peptidase 2 [K08669; EC 3.4.21.108]
140895683: cytochrome c [K08738]
CYCS (140907525): cytochrome c [K08738]
ERN1 (140898315): serine/threonine-protein kinase/endoribonuclease IRE1 [K08852; EC 2.7.11.1, 3.1.26.-]
ERN2 (140918043): serine/threonine-protein kinase/endoribonuclease IRE1 [K08852; EC 2.7.11.1, 3.1.26.-]
EIF2AK3 (140910861): eukaryotic translation initiation factor 2-alpha kinase 3 [K08860; EC 2.7.11.1]
PIDD1 (140912567): leucine-rich repeats and death domain-containing protein [K10130]
PMAIP1 (140911177): phorbol-12-myristate-13-acetate-induced protein 1 [K10131]
DIABLO (140898517): diablo [K10522]
PARP4 (140909597): protein mono-ADP-ribosyltransferase 3/4 [K10798; EC 2.4.2.-]
PARP3 (140914522): protein mono-ADP-ribosyltransferase 3/4 [K10798; EC 2.4.2.-]
LMNA (140902797): lamin A/C [K12641]
BAK1 (140901443): Bcl-2 homologous antagonist/killer [K14021]
BIRC2 (140909272): baculoviral IAP repeat-containing protein 2/3 [K16060]
BCL2L11 (140909794): Bcl-2-like protein 11 [K16341]
SEPTIN4 (140899568): septin 4 [K16943]
DAB2IP (140899402): disabled homolog 2-interacting protein [K19901]
PARP1 (140909431): poly [ADP-ribose] polymerase 1 [K24070; EC 2.4.2.30]
PARP2 (140896614): poly [ADP-ribose] polymerase 2 [K28005; EC 2.4.2.30]

This pathway is Apoptosis - Lepidochelys kempii (Atlantic ridley).
KEGG pathway lkp04210
Class: Cellular Processes > Cell growth and death
